Flagellar assembly - Nitrosomonas sp. AL212
KEGG pathway nit02040
Organism: Nitrosomonas sp. AL212 (Prokaryotes > Bacteria > Betaproteobacteria > Nitrosomonas)
Genes are placed on KEGG's reference pathway by orthology. The organism may not use every step.
Class: Cellular Processes > Cell motility

Genes
  NAL212_0489: flagellar hook-basal body complex subunit FliE [K02408]
  NAL212_0486: flagellar M-ring protein FliF [K02409]
  NAL212_0485: flagellar motor switch protein FliG [K02410]
  NAL212_0484: Flagellar assembly protein FliH/Type III secretion system HrpE [K02411]
  NAL212_0483: flagellar protein export ATPase FliI [K02412; EC 7.4.2.8]
  NAL212_0482: flagellar export protein FliJ [K02413]
  NAL212_0481: Flagellar hook-length control protein-like protein [K02414]
  NAL212_0480: flagellar basal body-associated protein FliL [K02415]
  NAL212_0479: flagellar motor switch protein FliM [K02416]
  NAL212_0478: flagellar motor switch protein FliN [K02417]
  NAL212_0477: flagellar biosynthetic protein FliO [K02418]
  NAL212_0476: flagellar biosynthetic protein FliP [K02419]
  NAL212_0475: flagellar biosynthetic protein FliQ [K02420]
  NAL212_0474: flagellar biosynthetic protein FliR [K02421]
  NAL212_1212: flagellar biosynthesis protein FlhA [K02400]
  NAL212_1211: flagellar biosynthetic protein FlhB [K02401]
  NAL212_1744: flagella basal body P-ring formation protein FlgA [K02386]
  NAL212_1743: flagellar basal-body rod protein FlgB [K02387]
  NAL212_0024: flagellar basal-body rod protein FlgB [K02387]
  NAL212_1741: flagellar basal-body rod protein FlgC [K02388]
  NAL212_1740: flagellar hook capping protein [K02389]
  NAL212_1739: fagellar hook-basal body protein [K02390]
  NAL212_1738: flagellar basal-body rod protein FlgF [K02391]
  NAL212_1737: flagellar basal-body rod protein FlgG [K02392]
  NAL212_1736: flagellar L-ring protein [K02393]
  NAL212_1735: flagellar P-ring protein [K02394]
  NAL212_1734: flagellar rod assembly protein/muramidase FlgJ [K02395]
  NAL212_1733: flagellar hook-associated protein FlgK [K02396]
  NAL212_2240: flagellin domain protein [K02406]
  NAL212_2242: flagellar hook-associated 2 domain-containing protein [K02407]
  NAL212_2243: flagellar protein FliS [K02422]
  NAL212_2244: flagellar export chaperone [K02423]
  NAL212_0991: flagellar motor stator protein MotA [K02556]
  NAL212_1216: MotA/TolQ/ExbB proton channel [K02556]
  NAL212_0990: OmpA/MotB domain protein [K02557]
  NAL212_1217: OmpA/MotB domain protein [K02557]
  NAL212_1219: flagellar biosynthesis anti-sigma factor protein FlgM [K02398]
  NAL212_1218: FlgN family protein [K02399]
  NAL212_3075: RNA polymerase, sigma 70 subunit, RpoD [K03086]
  NAL212_1542: flagellar transcriptional activator [K02403]
  NAL212_1543: flagellar transcriptional activator FlhC [K02402]
  NAL212_2114: RNA polymerase, sigma 54 subunit, RpoN [K03092]
  NAL212_0488: two component, sigma54 specific, transcriptional regulator, Fis family [K10943]
  NAL212_1215: RNA polymerase, sigma 28 subunit, FliA/WhiG [K02405]
